UDP-alpha-D-glucuronate biosynthesis in Alishewanella jeotgali KCTC 22429

Class: Nucleotide-sugar biosynthesis. Proteins placed by automatic annotation (unreviewed entries).

Sub-pathway: UDP-alpha-D-glucuronate from UDP-alpha-D-glucose
Step 1 of 1: UDP-glucose 6-dehydrogenase (EC 1.1.1.22). Genes: AJE_02376 (H3ZAX2), AJE_02926 (H3ZB80)
  UDP-alpha-D-glucose + 2 NAD(+) + H2O = UDP-alpha-D-glucuronate + 2 NADH + 3 H(+) [RHEA:23596]
